Galactose metabolism in Vibrio sagamiensis NBRC 104589

Class: Carbohydrate metabolism. Proteins placed by automatic annotation (unreviewed entries).

Member: galactokinase (EC 2.7.1.6). Genes: galK (VSA01S_05410, A0A511QAU6)
  alpha-D-galactose + ATP = alpha-D-galactose 1-phosphate + ADP + H(+) [RHEA:13553]
Member: UDP-glucose--hexose-1-phosphate uridylyltransferase (EC 2.7.7.12). Genes: VSA01S_05420 (A0A511QAV4)
  alpha-D-galactose 1-phosphate + UDP-alpha-D-glucose = alpha-D-glucose 1-phosphate + UDP-alpha-D-galactose [RHEA:13989]
Member: UDP-glucose 4-epimerase (EC 5.1.3.2). Genes: VSA01S_05430 (A0A511QAU9), VSA01S_25280 (A0A511QGY8)
  UDP-alpha-D-glucose = UDP-alpha-D-galactose [RHEA:22168]
